# Steroid biosynthesis - Sphingomonas lutea
KEGG pathway slut00100
Organism: Sphingomonas lutea (Prokaryotes > Bacteria > Alphaproteobacteria > Sphingomonas)
Derived from the reference map by orthology, which does not show that the pathway is active here.
Only part of this genome's gene assignments is listed here.
Class: Metabolism > Lipid metabolism

Reactions:
- Delta7-Avenasterol => 5-Dehydroavenasterol. Delta7-Avenasterol + 2 Ferrocytochrome b5 + Oxygen + 2 H+ <=> 5-Dehydroavenasterol + 2 Ferricytochrome b5 + 2 H2O (R07486, EC 1.14.19.20). Catalysed by Delta7-sterol 5-desaturase: H9L13_06650.
- Episterol => 5-Dehydroepisterol. Episterol + 2 Ferrocytochrome b5 + Oxygen + 2 H+ <=> 5-Dehydroepisterol + 2 Ferricytochrome b5 + 2 H2O (R07491, EC 1.14.19.20). Catalysed by Delta7-sterol 5-desaturase: H9L13_06650.
- Lathosterol => 7-Dehydrocholesterol. Lathosterol + 2 Ferrocytochrome b5 + Oxygen + 2 H+ <=> 7-Dehydrocholesterol + 2 Ferricytochrome b5 + 2 H2O (R07215, EC 1.14.19.20). Catalysed by Delta7-sterol 5-desaturase: H9L13_06650.
- Episterol => 5,7,24(28)-Ergostatrienol. Episterol + 2 Ferrocytochrome b5 + Oxygen + 2 H+ <=> 5,7,24(28)-Ergostatrienol + 2 Ferricytochrome b5 + 2 H2O (R07505). Catalysed by Delta7-sterol 5-desaturase: H9L13_06650.
